2754725.3 (emmamglass/ProbioticsAndWomensHealth): Methane metabolism
Organism: Corynebacterium incognitum
7 reactions and 8 genes.
The model file names no subsystems; reactions are grouped by the subsystem or pathway that their identifiers have in BiGG, VMH, KEGG or MetaCyc, so a group may be only a fragment of its pathway.
The model names genes by KEGG entries, such as mhz:Metho_1043. These are probably homologs, not this organism's own genes.

reaction | equation | compartment | EC | gene rule | PMID
rxn03126_c: Coenzyme B:coenzyme M:methanophenazine oxidoreductase | CoM-S-S-CoB + Dihydromethanophenazine <-> HTP + Methanophenazine + CoM | cytosol | 1.8.98.1 | mhz:Metho_1043 or grs:C7S20_14605 | -
rxn01160_c: Methylamine:L-glutamate N-methyltransferase | Methanamine + L-Glutamate <-> N-Methyl-L-glutamate + NH3 | cytosol | 2.1.1.21 | gac:GACE_0276 | -
rxn33380_c: carbon-monoxide,water:ferredoxin oxidoreductase | CO2 + 3 H+ + Reducedferredoxin <-> CO + H2O + Oxidizedferredoxin | cytosol | 1.2.7.4 | tki:TKV_c20110 | -
rxn31335_c: Fructose-Bisphosphate Aldolase, Putative | Glycerone-phosphate + Glyceraldehyde3-phosphate <-> D-fructose-1,6-bisphosphate | cytosol | 4.1.2.13 | cpho:CPHO_10990 | -
rxn31218_c: Fructose-1,6-Bisphosphatase, Putative / D-Fructose-1,6-Bisphosphate 1-Phosphohydrolase, Putative / Fbpase, Putative | D-fructose-1,6-bisphosphate + H2O <-> D-fructose-6-phosphate + Phosphate | cytosol | 3.1.3.11 | cei:CEPID_04500 | -
rxn34257_c: Phosphofructokinase | ATP + D-fructose-6-phosphate <-> ADP + H+ + D-fructose-1,6-bisphosphate | cytosol | 2.7.1.11 | csp:WM42_0243 | -
rxn15964_c: 5,10-methylenetetrahydromethanopterin:glycine hydroxymethyltransferase | H4MPT + L-Serine <-> 5,10-Methylenetetrahydromethanopterin + H2O + Glycine | cytosol | 2.1.2.-, 2.1.2.1 | csx:CSING_05110 | -

Genes: cei:CEPID_04500, mhz:Metho_1043, grs:C7S20_14605, gac:GACE_0276, tki:TKV_c20110, cpho:CPHO_10990, csp:WM42_0243, csx:CSING_05110